Molybdopterin biosynthesis in Rothia dentocariosa ATCC 17931

Genome GCF_000164695.2 (Actinomycetota); 10 of 12 orthologous groups present.

- ModA, ABC-type molybdate transport system, periplasmic component (COG0725): HMPREF0733_RS01560 (WP_013397638.1, 273 aa)
- ModB, ABC-type molybdate transport system, permease component (COG4149): HMPREF0733_RS01555 (WP_049775414.1, 288 aa)
- MoaA, GTP 3',8-cyclase MoaA (COG2896; EC 4.1.99.22): HMPREF0733_RS01565 (WP_013397639.1, 407 aa)
  GTP + AH2 + S-adenosyl-L-methionine = (8S)-3',8-cyclo-7,8-dihydroguanosine 5'-triphosphate + 5'-deoxyadenosine + L-methionine + A + H(+)
- MoaC, Molybdenum cofactor biosynthesis enzyme MoaC (COG0315; EC 4.6.1.17): HMPREF0733_RS01545 (WP_013397635.1, 168 aa)
  (8S)-3',8-cyclo-7,8-dihydroguanosine 5'-triphosphate = cyclic pyranopterin phosphate + diphosphate
- MoaE, Molybdopterin synthase catalytic subunit MoaE (COG0314; EC 2.8.1.12): HMPREF0733_RS01535 (WP_013397633.1, 162 aa)
  2 [molybdopterin-synthase sulfur-carrier protein]-C-terminal-Gly-aminoethanethioate + cyclic pyranopterin phosphate + H2O = molybdopterin + 2 [molybdopterin-synthase sulfur-carrier protein]-C-terminal Gly-Gly + 2 H(+)
- MoaD, Molybdopterin synthase sulfur carrier subunit MoaD (COG1977; EC 2.8.1.12): HMPREF0733_RS01570 (WP_013397640.1, 88 aa)
  2 [molybdopterin-synthase sulfur-carrier protein]-C-terminal-Gly-aminoethanethioate + cyclic pyranopterin phosphate + H2O = molybdopterin + 2 [molybdopterin-synthase sulfur-carrier protein]-C-terminal Gly-Gly + 2 H(+)
- MobA, Molybdopterin-guanine dinucleotide biosynthesis protein A (COG0746; EC 2.7.7.77): HMPREF0733_RS01575 (WP_244864776.1, 229 aa)
  Mo-molybdopterin + GTP + H(+) = Mo-molybdopterin guanine dinucleotide + diphosphate
- ThiF, Molybdopterin biosynthesis adenylyltransferase (COG0476; EC 2.7.7.80): HMPREF0733_RS01530 (WP_013397632.1, 402 aa), HMPREF0733_RS06180 (WP_013398514.1, 351 aa)
  [molybdopterin-synthase sulfur-carrier protein]-C-terminal Gly-Gly + ATP + H(+) = [molybdopterin-synthase sulfur-carrier protein]-C-terminal Gly-Gly-AMP + diphosphate
- MoeA, Molybdopterin Mo-transferase (COG0303; EC 2.10.1.1): HMPREF0733_RS01550 (WP_013397636.1, 459 aa), HMPREF0733_RS01580 (WP_013397642.1, 422 aa)
  adenylyl-molybdopterin + molybdate = Mo-molybdopterin + AMP + H(+)
- MoaB, Molybdopterin adenylyltransferase MoaB/MogA (COG0521; EC 2.7.7.75): HMPREF0733_RS01540 (WP_037231153.1, 172 aa)
  molybdopterin + ATP + H(+) = adenylyl-molybdopterin + diphosphate
Not found in this genome: ModC (COG4148), MobB (COG1763)
